Organism: Rhodococcus ruber BKS 20-38. Proteins placed by automatic annotation (unreviewed entries).

Sub-pathway: sn-glycerol 3-phosphate from glycerol
Step 1 of 1: glycerol kinase (EC 2.7.1.30). Genes: glpK (G352_08032, M2ZZS2)
  glycerol + ATP = sn-glycerol 3-phosphate + ADP + H(+) [RHEA:21644]

Pathway: glycerol degradation via glycerol kinase pathway (polyol metabolism) in Rhodococcus ruber BKS 20-38.
